Predicted complex ITPKB-PDE4B-PDE4D
Organism: Homo sapiens
Complex Portal accession: CPX-18980

Components:
ITPKB (Inositol-trisphosphate 3-kinase B, UniProt P27987)
PDE4B (3',5'-cyclic-AMP phosphodiesterase 4B, UniProt Q07343)
PDE4D (3',5'-cyclic-AMP phosphodiesterase 4D, UniProt Q08499)

hu.MAP: huMAP3_14765.1
Evidence: machine learning method evidence used in automatic assertion (ECO:0008004)